Pyruvate metabolism - Theileria orientalis
KEGG pathway tot00620
Organism: Theileria orientalis (Eukaryotes > Protists > Alveolates > Apicomplexans)
The steps and any description are KEGG's general ones. This genome's genes are matched to them by orthology.
Class: Metabolism > Carbohydrate metabolism

Reactions
  Enzyme N6-(dihydrolipoyl)lysine <=> Enzyme N6-(lipoyl)lysine. Enzyme N6-(dihydrolipoyl)lysine + NAD+ <=> Enzyme N6-(lipoyl)lysine + NADH + H+ (R07618, EC 1.8.1.4). Catalysed by dihydrolipoyl dehydrogenase: TOT_030000617.
  Phosphoenolpyruvate => Pyruvate. ATP + Pyruvate <=> ADP + Phosphoenolpyruvate (R00200, EC 2.7.1.40). Catalysed by pyruvate kinase: TOT_020000122, TOT_040000325.
  Acetyl phosphate => Acetate. Acetyl phosphate + H2O <=> Acetate + Orthophosphate (R00317, EC 3.6.1.7). Catalysed by acylphosphatase: TOT_010001085.
  Acetate <=> Acetyl adenylate. ATP + Acetate <=> Diphosphate + Acetyl adenylate (R00316, EC 6.2.1.1). Catalysed by acetyl-CoA synthetase: TOT_040000682.
  Acetyl adenylate <=> Acetyl-CoA. Acetyl adenylate + CoA <=> AMP + Acetyl-CoA (R00236, EC 6.2.1.1). Catalysed by acetyl-CoA synthetase: TOT_040000682.
  Oxaloacetate <=> Phosphoenolpyruvate. ATP + Oxaloacetate <=> ADP + Phosphoenolpyruvate + CO2 (R00341, EC 4.1.1.49). Catalysed by phosphoenolpyruvate carboxykinase (ATP): TOT_010000431.
  Phosphoenolpyruvate => Pyruvate. Nucleoside triphosphate + Pyruvate <=> NDP + Phosphoenolpyruvate (R02320, EC 2.7.1.40). Catalysed by pyruvate kinase: TOT_020000122, TOT_040000325.
  (S)-Malate <=> Fumarate. (S)-Malate <=> Fumarate + H2O (R01082, EC 4.2.1.2). Catalysed by fumarate hydratase, class I: TOT_030000784.
  (S)-Malate <=> Oxaloacetate. (S)-Malate + FAD <=> Oxaloacetate + FADH2 (R01257, EC 1.1.5.4). Catalysed by malate dehydrogenase (quinone): TOT_030000113.
  (R)-S-Lactoylglutathione => (R)-Lactate. (R)-S-Lactoylglutathione + H2O <=> Glutathione + (R)-Lactate (R01736, EC 3.1.2.6). Catalysed by hydroxyacylglutathione hydrolase: TOT_010001234.
